S-adenosyl-L-methionine biosynthesis in Helicobacter marmotae

Class: Amino-acid biosynthesis. Proteins placed by automatic annotation (unreviewed entries).

Sub-pathway: S-adenosyl-L-methionine from L-methionine
Step 1 of 1: methionine adenosyltransferase (EC 2.5.1.6). Genes: metK (CQA63_00025, A0A3D8I707)
  L-methionine + ATP + H2O = S-adenosyl-L-methionine + phosphate + diphosphate [RHEA:21080]
